# Glycerophospholipid metabolism - Mycoplasma leachii PG50
KEGG pathway mlc00564
Organism: Mycoplasma leachii PG50 (Prokaryotes > Bacteria > Mycoplasmatota > Mycoplasma)
Genes are placed on KEGG's reference pathway by orthology. The organism may not use every step.
Class: Metabolism > Lipid metabolism

Reactions:
Phosphatidate => CDP-diacylglycerol. CTP + Phosphatidate <=> Diphosphate + CDP-diacylglycerol (R01799, EC 2.7.7.41). Catalysed by phosphatidate cytidylyltransferase: cdsA (MSB_A0354).
sn-Glycero-3-phosphocholine => sn-Glycerol 3-phosphate + Choline. sn-Glycero-3-phosphocholine + H2O <=> Choline + sn-Glycerol 3-phosphate (R01030, EC 3.1.4.46). Catalysed by glycerophosphoryl diester phosphodiesterase: MSB_A0189.
sn-Glycerol 3-phosphate <=> Glycerone phosphate. sn-Glycerol 3-phosphate + NAD+ <=> Glycerone phosphate + NADH + H+ (R00842, EC 1.1.1.94). Catalysed by glycerol-3-phosphate dehydrogenase (NAD(P)+): MSB_A0580.
1-Acyl-sn-glycerol 3-phosphate => Phosphatidate. Phosphatidate + CoA <=> 1-Acyl-sn-glycerol 3-phosphate + Acyl-CoA (R02241, EC 2.3.1.51). Catalysed by 1-acyl-sn-glycerol-3-phosphate acyltransferase: MSB_A0415.
sn-Glycerol 3-phosphate <=> Glycerone phosphate. sn-Glycerol 3-phosphate + NADP+ <=> Glycerone phosphate + NADPH + H+ (R00844, EC 1.1.1.94). Catalysed by glycerol-3-phosphate dehydrogenase (NAD(P)+): MSB_A0580.
sn-Glycerol 3-phosphate => 1-Acyl-sn-glycerol 3-phosphate. Acyl phosphate + sn-Glycerol 3-phosphate <=> 1-Acyl-sn-glycerol 3-phosphate + Orthophosphate (R12241, EC 2.3.1.275). Catalysed by acyl phosphate:glycerol-3-phosphate acyltransferase: plsY (MSB_A0167).
sn-Glycero-3-phosphoethanolamine => Ethanolamine + sn-Glycerol 3-phosphate. sn-Glycero-3-phosphoethanolamine + H2O <=> Ethanolamine + sn-Glycerol 3-phosphate (R01470, EC 3.1.4.46). Catalysed by glycerophosphoryl diester phosphodiesterase: MSB_A0189.
CDP-diacylglycerol => Phosphatidylglycerophosphate. CDP-diacylglycerol + sn-Glycerol 3-phosphate <=> CMP + Phosphatidylglycerophosphate (R01801, EC 2.7.8.5). Catalysed by CDP-diacylglycerol---glycerol-3-phosphate 3-phosphatidyltransferase: pgsA (MSB_A0853).
Phosphatidylglycerol => Cardiolipin. 2 Phosphatidylglycerol <=> Cardiolipin + Glycerol (R07390, EC 2.7.8.-). Catalysed by cardiolipin synthase A/B: MSB_A0200.
